Csk
Organism: Rattus norvegicus (translated from human by orthology)
Identifier: P32577
Protein name: Tyrosine-protein kinase CSK

Regulation collected from pathway and interaction resources:
- Src (Proto-oncogene tyrosine-protein kinase Src) activates or inhibits Csk [Adhesome, BioGRID, HINT, HPRD, Wang; PMID 10592173, 1383688, 14665621, 17525734, 7513429, 7687537, 12387813, 7678701, 9208935]
- Pag1 (Phosphoprotein associated with glycosphingolipid-enriched microdomains 1) activates (majority of sources) or inhibits Csk [BioGRID, Cui2007, HINT, HPRD, IntAct, TCRcuration, Wang; PMID 31125786, 10790433, 18070987, 32707033, 33961781, 12614359, 23109003, 23331499]
- Csk (Tyrosine-protein kinase CSK) activates Csk [HINT, HPRD, Kinexus, NetPath, PhosphoSite, SIGNOR, iPTMnet; PMID 14625311, 19888460, 7511113, 9148770, 9221755]
- Lyn (Tyrosine-protein kinase Lyn) activates or inhibits Csk [Adhesome, HPRD; PMID 10415030, 10592173, 8612628, 8794770, 9171348]
- Fyn activates Csk [Adhesome, HPRD, SPIKE; PMID 1985196, 7524477, 8262983, 16713569]
- Prkaca activates Csk [Adhesome, HPRD, HPRD-phos, Kinexus, PhosphoPoint, PhosphoSite, SIGNOR, Wang, iPTMnet; PMID 11181701, 9224730, 12600271, 31125786]
- Dab2 (Disabled homolog 2) activates Csk [HPRD, SPIKE, SignaLink3; PMID 12473651, 16713569, 23331499]
- Crebbp activates Csk [Cui2007, HPRD, SIGNOR, SignaLink3, Wang; PMID 10801129, 23331499]
- Igf1r (Insulin-like growth factor 1 receptor) activates Csk [HPRD, Lit-BM-17, SignaLink3, Wang; PMID 10026153, 23331499]
- Itgb3 (Integrin beta-3) activates Csk [Adhesome, Wang; PMID 10592173, 11940607]
- Ptk2 activates Csk [Adhesome, HPRD, Wang; PMID 7529872, 9890993]
- A0A8I6ACC3 activates Csk [Adhesome, Wang; PMID 10592173]
- A0A8I6AQL1 activates Csk [Adhesome, Wang; PMID 10592173]
- A6HGH9 activates Csk [Adhesome, Wang; PMID 10592173]
- A6JW94 activates Csk [Adhesome; PMID 8756634]
- A6KCT9 activates Csk [Adhesome, Wang; PMID 10592173]
- Axl acts on Csk [MPPI, PhosphoPoint; PMID 9178760]
- Cd247 inhibits Csk [HPRD, Wang; PMID 9172452]
- Dok1 (Docking protein 1) activates Csk [HPRD, NetPath, SPIKE, Wang; PMID 9221755]
- Itga1 (Integrin alpha-1) activates Csk [Adhesome, Wang; PMID 10592173]
- Itga10 activates Csk [Adhesome, Wang; PMID 10592173]
- Itga11 activates Csk [Adhesome, Wang; PMID 10592173]
- Itga2 activates Csk [Adhesome, Wang; PMID 10592173]
- Itga3 activates Csk [Adhesome, Wang; PMID 10592173]
- Itga4 activates Csk [Adhesome, Wang; PMID 10592173]
- Itga5 activates Csk [Adhesome, Wang; PMID 10592173]
- Itga6 activates Csk [Adhesome, Wang; PMID 10592173]
- Itga7 (Integrin alpha-7) activates Csk [Adhesome, Wang; PMID 10592173]
- Itga8 activates Csk [Adhesome, Wang; PMID 10592173]
- Itga9 activates Csk [Adhesome, Wang; PMID 10592173]
- Itgad activates Csk [Adhesome, Wang; PMID 10592173]
- Itgal activates Csk [Adhesome, Wang; PMID 10592173]
- Itgam activates Csk [Adhesome, Wang; PMID 10592173]
- Itgav activates Csk [Adhesome, Wang; PMID 10592173]
- Itgax activates Csk [Adhesome, Wang; PMID 10592173]
- Itgb1 activates Csk [Adhesome, Wang; PMID 10592173]
- Itgb2 activates Csk [Adhesome, Wang; PMID 10592173]
- Itgb4 activates Csk [Adhesome, Wang; PMID 10592173]
- Itgb6 (Integrin beta-6) activates Csk [Adhesome, Wang; PMID 10592173]
- Itgb8 activates Csk [Adhesome, Wang; PMID 10592173]
- Pecam1 activates Csk [HPRD, Wang; PMID 9624175]
- Signalling regulators without a cited paper, each inhibits Csk: A0A023IKG5, A0A0G2K4S5, A0A8I5ZQ79, A0A8J8XB15, A0A8J8YPS9, B2m, Cd3d, Cd3e, Cd3g, Cd8a, Cd8b, E9PTZ9, F1LQF2, RT1-A2, RT1-CE11, Zap70 [Wang]
- Signalling regulators without a cited paper, each activates Csk: A6HDW9, Bcr, Cd79a, Cd79b, Fcgr2b, Flt1, Gnai1, Gnai2, Gnai3, Itga2b, Kdr, Prkar1a, Prkar1b, Prkar2a, Prkar2b, Rps6ka2, Vegfa [Wang]; Prkacb [Cui2007, Wang]
- Signalling regulators without a cited paper, each acts on Csk: A6IW61 [PhosphoPoint]
- A0A0G2JSI8 regulates transcription of Csk [HTRIdb; PMID 20610535]
- Phosphorylation at Ser284 by Akt1 [PhosphoSite]
- Phosphorylation at Tyr304 by Csk [HPRD, KEA, RLIMS-P, SIGNOR; PMID 9148770]
- Phosphorylation at Ser364 by Prkaca [HPRD, KEA, PhosphoSite, SIGNOR; PMID 11181701, 12600271]; Prkaca [SIGNOR; PMID 11181701]
- Binding partners, no direction known: Srcin1 [Adhesome, ELM, HINT; PMID 17525734, 23383002]; Tgfb1i1 [Adhesome, Wang; PMID 9858471]